phaeogem Chrysoparadoxa australica: Entner-Doudoroff pathway III (semi-phosphorylative)
Organism: Chrysoparadoxa australica
5 reactions and 33 genes.

1. 2-Phospho-D-glycerate hydro-lyase (2PGADEHYDRAT-RXN)
   2-phospho-D-glycerate ⇌ phosphoenolpyruvate + H2O  (cytosol)
   Genes: (C_australica_Contig_95_10_1) or (C_australica_Contig_226_6_1) or (C_australica_Contig_1016_1_1) or (C_australica_Contig_8211_1_1) or (C_australica_Contig_226_5_1 and C_australica_Contig_226_6_1) or (C_australica_Contig_226_5_1) or (C_australica_Contig_8211_1_1 and C_australica_Contig_95_10_1)

2. ATP:pyruvate O2-phosphotransferase (PEPDEPHOS-RXN)
   H+ + phosphoenolpyruvate + ADP → pyruvate + ATP  (cytosol)
   Genes: (C_australica_Contig_839_1_2) or (C_australica_Contig_722_1_2) or (C_australica_Contig_830_5_1) or (C_australica_Contig_1066_1_1) or (C_australica_Contig_13978_1_1) or (C_australica_Contig_2410_1_1) or (C_australica_Contig_877_8_1)

3. 2-Phospho-D-glycerate 2,3-phosphomutase (3PGAREARR-RXN)
   2-phospho-D-glycerate ⇌ 3-phospho-D-glycerate  (cytosol)
   Genes: (C_australica_Contig_4505_1_1) or (C_australica_Contig_1574_2_1) or (C_australica_Contig_845_6_1) or (C_australica_Contig_4409_1_1) or (C_australica_Contig_7884_1_1) or (C_australica_Contig_80_15_3) or (C_australica_Contig_259_5_1) or (C_australica_Contig_1013_1_3) or (C_australica_Contig_368_8_1) or (C_australica_Contig_213_12_2) or (C_australica_Contig_3270_2_1) or (C_australica_Contig_5922_1_1)

4. ATP:2-dehydro-3-deoxy-D-gluconate 6-phosphotransferase (DEOXYGLUCONOKIN-RXN)
   2-dehydro-3-deoxy-D-gluconate + ATP → H+ + 2-dehydro-3-deoxy-D-gluconate 6-phosphate + ADP  (cytosol)
   Genes: (C_australica_Contig_2506_3_1) or (C_australica_Contig_4698_1_1)

5. D-Glucono-1,5-lactone lactonohydrolase (GLUCONOLACT-RXN)
   D-glucono-1,5-lactone + H2O → H+ + D-gluconate  (cytosol)
   Genes: (C_australica_Contig_1022_11_2) or (C_australica_Contig_1870_1_1) or (C_australica_Contig_9277_1_1) or (C_australica_Contig_303_14_4) or (C_australica_Contig_6135_1_1) or (C_australica_Contig_18148_1_1) or (C_australica_Contig_7538_2_1)